Lipopolysaccharide biosynthesis in Hyunsoonleella pacifica

Class: Bacterial outer membrane biogenesis. Proteins placed by automatic annotation (unreviewed entries).

Member: 3-deoxy-8-phosphooctulonate synthase (EC 2.5.1.55). Genes: EYD46_15625 (A0A4Q9FKL8)
  D-arabinose 5-phosphate + phosphoenolpyruvate + H2O = 3-deoxy-alpha-D-manno-2-octulosonate-8-phosphate + phosphate [RHEA:14053]
